Organism: Homo sapiens
Evidence: text mining, prediction, high-throughput screens or automatic expansion of pathway diagrams; not curated as such by hand

Text-mined or predicted regulation:
EOMES (Eomesodermin homolog) induces transcription of [this gene product] [ExTRI; PMID 23584530]
POU1F1 (Pituitary-specific positive transcription factor 1) induces transcription of [this gene product] [ExTRI; PMID 10652292]
SOX17 (Transcription factor SOX-17) induces transcription of [this gene product] [ExTRI; PMID 16919269]
Transcription factors without a cited paper, each regulates transcription of [this gene product]: CEBPA, EGR1, ESR1, TFAP2C, ZNF263 [PAZAR, DoRothEA confidence D]

Target: TBATA
Identifier: Q96M53
Protein name: Protein TBATA